Acetoin degradation in Brevibacterium jeotgali

Class: Ketone degradation. Proteins placed by automatic annotation (unreviewed entries).

Other members. Genes: BJEO58_00113 (A0A2H1L2B9)
